L-leucine biosynthesis in Paramesorhizobium deserti

Class: Amino-acid biosynthesis. Proteins placed by automatic annotation (unreviewed entries).

Sub-pathway: L-leucine from 3-methyl-2-oxobutanoate
Step 1 of 4: 2-isopropylmalate synthase (EC 2.3.3.13). Genes: leuA (ATN84_11715, A0A135HU34)
  3-methyl-2-oxobutanoate + acetyl-CoA + H2O = (2S)-2-isopropylmalate + CoA + H(+) [RHEA:21524]
Step 2 of 4: 3-isopropylmalate dehydratase (EC 4.2.1.33). Genes: leuC (ATN84_06185, A0A135I1H4), leuD (ATN84_06575, A0A135I1P3)
  (2R,3S)-3-isopropylmalate = (2S)-2-isopropylmalate [RHEA:32287]
Step 3 of 4: 3-isopropylmalate dehydrogenase (EC 1.1.1.85). Genes: leuB (ATN84_06605, A0A135I1R9)
  (2R,3S)-3-isopropylmalate + NAD(+) = 4-methyl-2-oxopentanoate + CO2 + NADH [RHEA:32271]
Step 4 of 4: branched-chain-amino-acid transaminase (EC 2.6.1.42). Genes: ilvE (ATN84_11950, A0A135HU79)
  L-leucine + 2-oxoglutarate = 4-methyl-2-oxopentanoate + L-glutamate [RHEA:18321]
  L-valine + 2-oxoglutarate = 3-methyl-2-oxobutanoate + L-glutamate [RHEA:24813]
  L-isoleucine + 2-oxoglutarate = (S)-3-methyl-2-oxopentanoate + L-glutamate [RHEA:24801]
